Organism: Cnuella takakiae. Proteins placed by automatic annotation (unreviewed entries).

Sub-pathway: UDP from UMP (UMPK route)
Step 1 of 1: UMP kinase (EC 2.7.4.22). Genes: pyrH (SAMN05444008_11822, A0A1M5H4M3)
  UMP + ATP = UDP + ADP [RHEA:24400]

Sub-pathway: CTP from UDP
Step 2 of 2: CTP synthase (glutamine hydrolyzing) (EC 6.3.4.2). Genes: pyrG (SAMN05444008_106259, A0A1M5AGQ1)
  UTP + L-glutamine + ATP + H2O = CTP + L-glutamate + ADP + phosphate + 2 H(+) [RHEA:26426]
  UTP + NH4(+) + ATP = CTP + ADP + phosphate + 2 H(+) [RHEA:16597]
  L-glutamine + H2O = L-glutamate + NH4(+) [RHEA:15889]

Pathway: CTP biosynthesis via de novo pathway (pyrimidine metabolism) in Cnuella takakiae.
